One subsystem of EMBL GEMs Stenotrophomonas nitritireducens 2001, a genome-scale metabolic model of Stenotrophomonas nitritireducens 2001: 6 reactions and 9 genes.
The model file names no subsystems; reactions are grouped by the subsystem or pathway that their identifiers have in BiGG, VMH, KEGG or MetaCyc, so a group may be only a fragment of its pathway.

1. Alanine racemase, EC 5.1.1.1
   L-Alanine <=> D-Alanine  (cytosol)
   Genes: WP_062167151.1

2. D-Amino acid dehydrogenase, EC 1.4.99.1
   D-Alanine + Flavin adenine dinucleotide oxidized + H2O => Flavin adenine dinucleotide reduced + Ammonium + Pyruvate  (cytosol)
   Genes: WP_062171504.1

3. L-alanine transaminase, EC 2.6.1.2
   2-Oxoglutarate + L-Alanine <=> L-Glutamate + Pyruvate  (cytosol)
   Genes: WP_062166863.1 or WP_062166983.1 or WP_065868076.1

4. Aspartate transaminase, EC 2.6.1.1
   2-Oxoglutarate + L-Aspartate <=> L-Glutamate + Oxaloacetate  (cytosol)
   Genes: WP_062166268.1 or WP_062166863.1 or WP_062166983.1 or WP_082746675.1

5. L-asparaginase, EC 3.5.1.38
   L-Asparagine + H2O => L-Aspartate + Ammonium  (cytosol)
   Genes: WP_062169052.1

6. Asparagine synthase (glutamine-hydrolysing), EC 6.3.5.4
   L-Aspartate + ATP + L-Glutamine + H2O => AMP + L-Asparagine + L-Glutamate + H+ + Diphosphate  (cytosol)
   Genes: WP_062166443.1

Subsystem: Alanine and Aspartate Metabolism